A KEGG organism pathway
Organism: Enterocloster clostridioformis (Prokaryotes > Bacteria > Clostridia > Enterocloster)
Genes are placed on KEGG's reference pathway by orthology. The organism may not use every step.
Only part of this genome's gene assignments is listed here.

Reactions
- Daidzin => Daidzein. Daidzin + H2O <=> Daidzein + beta-D-Glucose (R13051, EC 3.2.1.21). Catalysed by beta-glucosidase: QMP25_19455.
- Genistin => Genistein. Genistin + H2O <=> Genistein + beta-D-Glucose (R13052, EC 3.2.1.21). Catalysed by beta-glucosidase: QMP25_19455.
- Isoquercitrin => Quercetin. Isoquercitrin + H2O <=> Quercetin + beta-D-Glucose (R13065, EC 3.2.1.21). Catalysed by beta-glucosidase: QMP25_19455.
- Naringenin 7-O-beta-D-glucoside => Naringenin. Naringenin 7-O-beta-D-glucoside + H2O <=> Naringenin + beta-D-Glucose (R13081, EC 3.2.1.21). Catalysed by beta-glucosidase: QMP25_19455.

The pathway described above: Degradation of flavonoids - Enterocloster clostridioformis
KEGG pathway eclf00946
Class: Metabolism > Biosynthesis of other secondary metabolites
